Biosynthesis of siderophore group nonribosomal peptides - Vibrio gigantis
KEGG pathway vgi01053
Organism: Vibrio gigantis (Prokaryotes > Bacteria > other Gammaproteobacteria > Vibrio)
Derived from the reference map by orthology, which does not show that the pathway is active here.
Only part of this genome's gene assignments is listed here.
Class: Metabolism > Metabolism of terpenoids and polyketides

Reactions
- Chorismate <=> Isochorismate (R01717, EC 5.4.4.2). Catalysed by menaquinone-specific isochorismate synthase: MID13_04440.
- 2,3-Dihydroxybenzoate => Enterochelin. 6 ATP + 3 2,3-Dihydroxybenzoate + 3 L-Serine <=> Enterochelin + 6 AMP + 6 Diphosphate (R07644, EC 6.3.2.14). Catalysed by enterobactin synthetase component D / holo-[acyl-carrier protein] synthase: MID13_07360.
